Path2Models BMID000000142190: Sulfur metabolism
Organism: Mycosphaerella graminicola (strain CBS 115943 / IPO323)
11 reactions and 11 genes.
The model assigns no subsystems; reactions are grouped by the KEGG pathway of their KEGG reaction, so a group may be only a fragment of its pathway. Arrows are two-way because the pipeline did not curate directions.

- acetate + L-cysteine zwitterion ⇌ O-acetyl-L-serine zwitterion + hydrogen sulfide in the intracellular. O3-acetyl-L-serine:hydrogen-sulfide 2-amino-2-carboxyethyltransferase (EC 2.5.1.47, 2.5.1.49, 2.5.1.65, 4.2.99.8), encoded by MYCGRDRAFT_72623 or MYCGRDRAFT_75037.
- 3 H2O + 3 NADP(+) + hydrogen sulfide ⇌ 3 H(+) + 3 NADPH + HSO(3)(-) in the intracellular. hydrogen-sulfide:NADP+ oxidoreductase (EC 1.8.1.2, 1.8.2.2), encoded by MGSUL8 or MYCGRDRAFT_66305.
- H(+) + thioredoxin disulfide + adenosine 3',5'-bisphosphate + HSO(3)(-) ⇌ thioredoxin + 3'-phosphoadenosine-5'-phosphosulfate in the intracellular. adenosine 3',5'-bisphosphate,sulfite:oxidized-thioredoxin oxidoreductase (3'-phosphoadenosine-5'-phosphosulfate -forming) (EC 1.8.4.8), encoded by MGSUL7.
- H(+) + 3'-phosphoadenosine-5'-phosphosulfate + ADP ⇌ adenosine 5'-phosphosulfate + ATP in the intracellular. ATP:adenylylsulfate 3'-phosphotransferase (EC 2.7.1.25), encoded by MGSUL6 or MYCGRDRAFT_65799.
- H(+) + ATP + sulfate ⇌ diphosphate(3-) + adenosine 5'-phosphosulfate in the intracellular. ATP:sulfate adenylyltransferase (EC 2.7.7.4), encoded by MGSUL5.
- H2O + 3'-phosphoadenosine-5'-phosphosulfate ⇌ adenosine 5'-phosphosulfate + phosphate in the intracellular. 3'-Phospho-5'-adenylyl sulfate 3'-phosphohydrolase (EC 3.1.3.7), encoded by MYCGRDRAFT_65799 or MGSUL6.
- H(+) + sulfate + ADP ⇌ adenosine 5'-phosphosulfate + phosphate in the intracellular. ADP:sulfate adenylyltransferase (EC 2.7.7.5), encoded by MGSUL5.
- H2O + adenosine 5'-phosphosulfate ⇌ 2 H(+) + AMP + sulfate in the intracellular. Adenylylsulfate sulfohydrolase (EC 3.6.2.1), encoded by MGSUL5.
- H2O + dioxygen + HSO(3)(-) ⇌ H(+) + hydrogen peroxide + sulfate in the intracellular. Sulfite:oxygen oxidoreductase (EC 1.8.3.1), encoded by MYCGRDRAFT_101503 or MYCGRDRAFT_45968 or MYCGRDRAFT_56911.
- 8 H(+) + 3 reduced ferredoxin + HSO(3)(-) ⇌ 3 oxidized ferredoxin + 3 H2O + hydrogen sulfide in the intracellular. Hydrogen-sulfide:ferredoxin oxidoreductase (EC 1.8.7.1), encoded by MGSUL8 or MYCGRDRAFT_66305.
- 3 H2O + hydrogen sulfide + an oxidized electron acceptor ⇌ 6 H(+) + AH2 + HSO(3)(-) in the intracellular. hydrogen-sulfide:acceptor oxidoreductase (EC 1.8.99.1), encoded by MGSUL8 or MYCGRDRAFT_66305.